Pathway: RNA polymerase - Pseudoalteromonas phenolica
KEGG pathway pphe03020
Organism: Pseudoalteromonas phenolica (Prokaryotes > Bacteria > other Gammaproteobacteria > Pseudoalteromonas)
Projected from a reference pathway through KEGG orthologs, so not all of it need apply to this organism.
Class: Genetic Information Processing > Transcription

Genes
- PP2015_195: DNA-directed RNA polymerase subunit beta [K03043; EC 2.7.7.6]
- PP2015_196: DNA-directed RNA polymerase subunit beta' [K03046; EC 2.7.7.6]
- PP2015_3163: DNA-directed RNA polymerase subunit alpha [K03040; EC 2.7.7.6]
- PP2015_2914: DNA-directed RNA polymerase subunit omega [K03060; EC 2.7.7.6]
